A KEGG organism pathway
Organism: Dyella caseinilytica (Prokaryotes > Bacteria > other Gammaproteobacteria > Dyella)
Projected from a reference pathway through KEGG orthologs, so not all of it need apply to this organism.

[Reaction sequence 1]
(1) Phosphoenolpyruvate + CO2 => Oxaloacetate. Orthophosphate + Oxaloacetate <=> H2O + Phosphoenolpyruvate + CO2 (R00345, EC 4.1.1.31). Catalysed by phosphoenolpyruvate carboxylase: ppc (ISN74_02260).
(2) Oxaloacetate => (S)-Malate. (S)-Malate + NAD+ <=> Oxaloacetate + NADH + H+ (R00342, EC 1.1.1.37). Catalysed by malate dehydrogenase: ISN74_06050.

[Reaction sequence 2 (genes listed for only part of it)]
(1) CO2 + D-Ribulose 1,5-bisphosphate => 3-Phospho-D-glycerate. Reaction R00024. No gene is listed for this step.
(2) 3-Phospho-D-glycerate => 3-Phospho-D-glyceroyl phosphate. ATP + 3-Phospho-D-glycerate <=> ADP + 3-Phospho-D-glyceroyl phosphate (R01512, EC 2.7.2.3). Catalysed by phosphoglycerate kinase: ISN74_17075.
(3) 3-Phospho-D-glyceroyl phosphate => D-Glyceraldehyde 3-phosphate. D-Glyceraldehyde 3-phosphate + Orthophosphate + NAD+ <=> 3-Phospho-D-glyceroyl phosphate + NADH + H+ (R01061, EC 1.2.1.12). Catalysed by glyceraldehyde 3-phosphate dehydrogenase (phosphorylating): gap (ISN74_16050).
(4) D-Glyceraldehyde 3-phosphate <=> Glycerone phosphate (R01015, EC 5.3.1.1). Catalysed by triosephosphate isomerase (TIM): ISN74_08230.
(5) D-Glyceraldehyde 3-phosphate + Glycerone phosphate => D-Fructose 1,6-bisphosphate. D-Fructose 1,6-bisphosphate <=> Glycerone phosphate + D-Glyceraldehyde 3-phosphate (R01068, EC 4.1.2.13). Catalysed by fructose-bisphosphate aldolase, class I: ISN74_16020; fructose-bisphosphate aldolase, class I: ISN74_05895.
(6) D-Fructose 1,6-bisphosphate => D-Fructose 6-phosphate. D-Fructose 1,6-bisphosphate + H2O <=> D-Fructose 6-phosphate + Orthophosphate (R00762, EC 3.1.3.11). Catalysed by fructose-1,6-bisphosphatase I: ISN74_20400.
(7) D-Fructose 6-phosphate + D-Glyceraldehyde 3-phosphate <=> D-Erythrose 4-phosphate + D-Xylulose 5-phosphate (R01067, EC 2.2.1.1). Catalysed by transketolase: tkt (ISN74_16010).
(8) D-Erythrose 4-phosphate + Glycerone phosphate => Sedoheptulose 1,7-bisphosphate. Sedoheptulose 1,7-bisphosphate <=> Glycerone phosphate + D-Erythrose 4-phosphate (R01829, EC 4.1.2.13). Catalysed by fructose-bisphosphate aldolase, class I: ISN74_16020; fructose-bisphosphate aldolase, class I: ISN74_05895.
(9) From the product of step 7: D-Erythrose 4-phosphate + D-Fructose 6-phosphate => Sedoheptulose 7-phosphate + D-Glyceraldehyde 3-phosphate. Sedoheptulose 7-phosphate + D-Glyceraldehyde 3-phosphate <=> D-Erythrose 4-phosphate + D-Fructose 6-phosphate (R08575, EC 2.2.1.2). Catalysed by transaldolase: tal (ISN74_19145).
(10) From the product of step 8: Sedoheptulose 1,7-bisphosphate => Sedoheptulose 7-phosphate. Reaction R01845. No gene is listed for this step.
(11) Sedoheptulose 7-phosphate + D-Glyceraldehyde 3-phosphate <=> D-Ribose 5-phosphate + D-Xylulose 5-phosphate (R01641, EC 2.2.1.1). Catalysed by transketolase: tkt.
(12) D-Ribose 5-phosphate <=> D-Ribulose 5-phosphate (R01056, EC 5.3.1.6). Catalysed by ribose 5-phosphate isomerase A: rpiA (ISN74_15845).
(13) From the product of step 11: D-Xylulose 5-phosphate => D-Ribulose 5-phosphate. D-Ribulose 5-phosphate <=> D-Xylulose 5-phosphate (R01529, EC 5.1.3.1). Catalysed by ribulose-phosphate 3-epimerase: rpe (ISN74_15960).
(14) D-Ribulose 5-phosphate => D-Ribulose 1,5-bisphosphate. Reaction R01523. No gene is listed for this step.

[Further reactions]
  (S)-Malate <=> Pyruvate + CO2. (S)-Malate + NADP+ <=> Pyruvate + CO2 + NADPH + H+ (R00216, EC 1.1.1.40). Catalysed by malate dehydrogenase (oxaloacetate-decarboxylating)(NADP+): ISN74_17330.

The pathway described above: Carbon fixation in photosynthetic organisms - Dyella caseinilytica
KEGG pathway dcs00710
Class: Metabolism > Energy metabolism

[Modules complete in this genome]
  CAM (Crassulacean acid metabolism), dark (M00168)
